Cysteine biosynthesis in Peteryoungia desertarenae ADMK78

Genome GCF_005860795.2 (Alphaproteobacteria); 5 of 8 orthologous groups present.

- CysN, Sulfate adenylyltransferase large subunit (COG2895; EC 2.7.7.4): FE840_RS09315 (WP_138288357.1, 492 aa)
  sulfate + ATP + H(+) = adenosine 5'-phosphosulfate + diphosphate
- CysH, Phosphoadenylyl sulfate (PAPS) reductase (COG0175; EC 1.8.4.8): FE840_RS09320 (WP_138288356.1, 318 aa), FE840_RS09325 (WP_138288355.1, 248 aa)
  [thioredoxin]-disulfide + sulfite + adenosine 3',5'-bisphosphate + 2 H(+) = [thioredoxin]-dithiol + 3'-phosphoadenylyl sulfate
- CysI, Sulfite reductase beta subunit (hemoprotein) (COG0155; EC 1.8.1.2): FE840_RS13240 (WP_138288665.1, 557 aa)
  hydrogen sulfide + 3 NADP(+) + 3 H2O = sulfite + 3 NADPH + 4 H(+)
- CysE, Serine acetyltransferase (COG1045; EC 2.3.1.30): FE840_RS12760 (WP_138288757.1, 274 aa)
  L-serine + acetyl-CoA = O-acetyl-L-serine + CoA
- CysK, Cysteine synthase (COG0031; EC 2.5.1.47): FE840_RS06205 (WP_138285703.1, 322 aa), FE840_RS12385 (WP_138288968.1, 346 aa)
  O-acetyl-L-serine + hydrogen sulfide = L-cysteine + acetate
Not found in this genome: MET3 (COG2046), CysC (COG0529), CysJ (COG0369)
